A KEGG organism pathway
Organism: Wallemia mellicola (Eukaryotes > Fungi > Basidiomycetes > Wallemiomycetes)
Projected from a reference pathway through KEGG orthologs, so not all of it need apply to this organism.
Only part of this genome's gene assignments is listed here.

Reactions
- myo-Inositol + CDP-diacylglycerol => 1-Phosphatidyl-D-myo-inositol. CDP-diacylglycerol + myo-Inositol <=> CMP + 1-Phosphatidyl-D-myo-inositol (R01802, EC 2.7.8.11). Catalysed by CDP-diacylglycerol--inositol 3-phosphatidyltransferase: WALSEDRAFT_43896.
- 1-Phosphatidyl-D-myo-inositol => 1,2-Diacyl-sn-glycerol + Inositol 1-phosphate. 1-Phosphatidyl-D-myo-inositol + H2O <=> Inositol 1-phosphate + 1,2-Diacyl-sn-glycerol (R03332, EC 3.1.4.11). Catalysed by phosphatidylinositol phospholipase C, delta: WALSEDRAFT_69643.
- Phosphatidate => CDP-diacylglycerol. CTP + Phosphatidate <=> Diphosphate + CDP-diacylglycerol (R01799, EC 2.7.7.41). Catalysed by phosphatidate cytidylyltransferase: WALSEDRAFT_31702.
- 1-Phosphatidyl-D-myo-inositol => 1-Phosphatidyl-1D-myo-inositol 4-phosphate. ATP + 1-Phosphatidyl-D-myo-inositol <=> ADP + 1-Phosphatidyl-1D-myo-inositol 4-phosphate (R03361, EC 2.7.1.67). Catalysed by phosphatidylinositol 4-kinase A: WALSEDRAFT_18505; phosphatidylinositol 4-kinase type 2: WALSEDRAFT_38327.
- 1-Phosphatidyl-1D-myo-inositol 4-phosphate => 1-Phosphatidyl-D-myo-inositol 4,5-bisphosphate. ATP + 1-Phosphatidyl-1D-myo-inositol 4-phosphate <=> ADP + 1-Phosphatidyl-D-myo-inositol 4,5-bisphosphate (R03469, EC 2.7.1.68). Catalysed by 1-phosphatidylinositol-4-phosphate 5-kinase: WALSEDRAFT_33373.
- 1-Phosphatidyl-D-myo-inositol 4,5-bisphosphate => D-myo-Inositol 1,4,5-trisphosphate + 1,2-Diacyl-sn-glycerol. 1-Phosphatidyl-D-myo-inositol 4,5-bisphosphate + H2O <=> D-myo-Inositol 1,4,5-trisphosphate + 1,2-Diacyl-sn-glycerol (R03435, EC 3.1.4.11). Catalysed by phosphatidylinositol phospholipase C, delta: WALSEDRAFT_69643.
- 1D-myo-Inositol 1,3,4,6-tetrakisphosphate => 1D-myo-Inositol 1,3,4,5,6-pentakisphosphate. ATP + 1D-myo-Inositol 1,3,4,6-tetrakisphosphate <=> ADP + 1D-myo-Inositol 1,3,4,5,6-pentakisphosphate (R03478, EC 2.7.1.140). Catalysed by inositol-polyphosphate multikinase: WALSEDRAFT_21780.
- Phytic acid => 1-Diphosinositol pentakisphosphate. ATP + Phytic acid <=> ADP + 1-Diphosinositol pentakisphosphate (R05799, EC 2.7.4.24). Catalysed by inositol-hexakisphosphate/diphosphoinositol-pentakisphosphate 1-kinase: WALSEDRAFT_59839.
- 1-Diphosinositol pentakisphosphate => 1D-myo-Inositol 1,5-bis(diphosphate) 2,3,4,6-tetrakisphosphate. ATP + 1-Diphosinositol pentakisphosphate <=> ADP + 1D-myo-Inositol 1,5-bis(diphosphate) 2,3,4,6-tetrakisphosphate (R10548, EC 2.7.4.21). Catalysed by inositol-hexakisphosphate 5-kinase: WALSEDRAFT_4034.
- Phytic acid => 5-PP-InsP5. ATP + Phytic acid <=> ADP + 5-PP-InsP5 (R09087, EC 2.7.4.21). Catalysed by inositol-hexakisphosphate 5-kinase: WALSEDRAFT_4034.
- 5-PP-InsP5 => 1D-myo-Inositol 1,5-bis(diphosphate) 2,3,4,6-tetrakisphosphate. ATP + 5-PP-InsP5 <=> ADP + 1D-myo-Inositol 1,5-bis(diphosphate) 2,3,4,6-tetrakisphosphate (R08964, EC 2.7.4.24). Catalysed by inositol-hexakisphosphate/diphosphoinositol-pentakisphosphate 1-kinase: WALSEDRAFT_59839.
- 1D-myo-Inositol 1,3,4,5-tetrakisphosphate => 1D-myo-Inositol 1,3,4,5,6-pentakisphosphate. ATP + 1D-myo-Inositol 1,3,4,5-tetrakisphosphate <=> ADP + 1D-myo-Inositol 1,3,4,5,6-pentakisphosphate (R10953, EC 2.7.1.151). Catalysed by inositol-polyphosphate multikinase: WALSEDRAFT_21780.
- D-myo-Inositol 1,4,5-trisphosphate => 1D-myo-Inositol 1,4,5,6-tetrakisphosphate. ATP + D-myo-Inositol 1,4,5-trisphosphate <=> ADP + 1D-myo-Inositol 1,4,5,6-tetrakisphosphate (R05800, EC 2.7.1.151). Catalysed by inositol-polyphosphate multikinase: WALSEDRAFT_21780.
- 1D-myo-Inositol 1,4,5,6-tetrakisphosphate => 1D-myo-Inositol 1,3,4,5,6-pentakisphosphate. ATP + 1D-myo-Inositol 1,4,5,6-tetrakisphosphate <=> ADP + 1D-myo-Inositol 1,3,4,5,6-pentakisphosphate (R05801, EC 2.7.1.151). Catalysed by inositol-polyphosphate multikinase: WALSEDRAFT_21780.
- 1-Phosphatidyl-D-myo-inositol 4,5-bisphosphate => 1-Phosphatidyl-1D-myo-inositol 4-phosphate. 1-Phosphatidyl-D-myo-inositol 4,5-bisphosphate + H2O <=> 1-Phosphatidyl-1D-myo-inositol 4-phosphate + Orthophosphate (R04404, EC 3.1.3.36). Catalysed by synaptojanin: WALSEDRAFT_17421.
- 1-Phosphatidyl-1D-myo-inositol 3-phosphate => 1-Phosphatidyl-D-myo-inositol. 1-Phosphatidyl-1D-myo-inositol 3-phosphate + H2O <=> 1-Phosphatidyl-D-myo-inositol + Orthophosphate (R03363, EC 3.1.3.67). Catalysed by phosphatidylinositol-3,4,5-trisphosphate 3-phosphatase and dual-specificity protein phosphatase PTEN: WALSEDRAFT_56493.
- 1-Phosphatidyl-D-myo-inositol => 1-Phosphatidyl-1D-myo-inositol 3-phosphate. ATP + 1-Phosphatidyl-D-myo-inositol <=> ADP + 1-Phosphatidyl-1D-myo-inositol 3-phosphate (R03362, EC 2.7.1.137). Catalysed by phosphatidylinositol 3-kinase: Vps34p (WALSEDRAFT_56006).
- 1-Phosphatidyl-1D-myo-inositol 3-phosphate => 1-Phosphatidyl-1D-myo-inositol 3,5-bisphosphate. ATP + 1-Phosphatidyl-1D-myo-inositol 3-phosphate <=> ADP + 1-Phosphatidyl-1D-myo-inositol 3,5-bisphosphate (R05802, EC 2.7.1.150). Catalysed by 1-phosphatidylinositol-3-phosphate 5-kinase: WALSEDRAFT_59536.
- 1-Phosphatidyl-1D-myo-inositol 3,5-bisphosphate => 1-Phosphatidyl-1D-myo-inositol 5-phosphate. 1-Phosphatidyl-1D-myo-inositol 3,5-bisphosphate + H2O <=> 1-Phosphatidyl-1D-myo-inositol 5-phosphate + Orthophosphate (R10928, EC 3.1.3.95). Catalysed by myotubularin-related protein 6/7/8: WALSEDRAFT_60201.
- Phosphatidylinositol-3,4,5-trisphosphate => 1-Phosphatidyl-D-myo-inositol 4,5-bisphosphate. Phosphatidylinositol-3,4,5-trisphosphate + H2O <=> 1-Phosphatidyl-D-myo-inositol 4,5-bisphosphate + Orthophosphate (R04513, EC 3.1.3.67). Catalysed by phosphatidylinositol-3,4,5-trisphosphate 3-phosphatase and dual-specificity protein phosphatase PTEN: WALSEDRAFT_56493.
- Phosphatidylinositol-3,4,5-trisphosphate => 1-Phosphatidyl-1D-myo-inositol 3,4-bisphosphate. Phosphatidylinositol-3,4,5-trisphosphate + H2O <=> 1-Phosphatidyl-1D-myo-inositol 3,4-bisphosphate + Orthophosphate (R09827, EC 3.1.3.36). Catalysed by synaptojanin: WALSEDRAFT_17421.
- 1-Phosphatidyl-1D-myo-inositol 4-phosphate => 1,2-Diacyl-sn-glycerol + 1D-myo-Inositol 1,4-bisphosphate. 1-Phosphatidyl-1D-myo-inositol 4-phosphate + H2O <=> 1D-myo-Inositol 1,4-bisphosphate + 1,2-Diacyl-sn-glycerol (R10952, EC 3.1.4.11). Catalysed by phosphatidylinositol phospholipase C, delta: WALSEDRAFT_69643.
- 1-Phosphatidyl-D-myo-inositol => 1-Phosphatidyl-1D-myo-inositol 5-phosphate. ATP + 1-Phosphatidyl-D-myo-inositol <=> ADP + 1-Phosphatidyl-1D-myo-inositol 5-phosphate (R10951, EC 2.7.1.150). Catalysed by 1-phosphatidylinositol-3-phosphate 5-kinase: WALSEDRAFT_59536.

Other genes on the map
- WALSEDRAFT_70094: EF-hand [K02183]
- WALSEDRAFT_30270: kinase-like protein [K02677; EC 2.7.11.13]

This pathway is Phosphatidylinositol signaling system - Wallemia mellicola.
KEGG pathway wse04070
Class: Environmental Information Processing > Signal transduction
